# Two-component system - Qipengyuania algicola
KEGG pathway qid02020
Organism: Qipengyuania algicola (Prokaryotes > Bacteria > Alphaproteobacteria > Qipengyuania)
The steps and any description are KEGG's general ones. This genome's genes are matched to them by orthology.
Only part of this genome's gene assignments is listed here.
Class: Environmental Information Processing > Signal transduction

Genes
  glnA (ACFCW2_02000): glutamine synthetase [K01915; EC 6.3.1.2]
  rpoN (ACFCW2_06460): RNA polymerase sigma-54 factor [K03092]
